Streptococcus pneumoniae TIGR4: enzymatic reactions outside pathways, EC 5.99

Source: SPNE170187Cyc

Reactions:
- a negatively supercoiled DNA <=> a relaxed DNA (EC 5.99.1.2; 5.99.1.2-RXN)
   enzyme: DNA topoisomerase IV subunit A, encoded by SP_0855; located in cytoplasm
   enzyme: DNA topoisomerase IV subunit B, encoded by SP_0852; located in cytoplasm
   enzyme: DNA topoisomerase I, encoded by SP_1263; located in cytoplasm
- a DNA segment <=> a DNA segment in reverse orientation (EC 5.99.1; RXN0-5100)
   enzyme: phage integrase family integrase/recombinase, encoded by SP_0890, SP_0506; located in cytoplasm
   enzyme: recombinase A, encoded by recA (SP_1940); located in cytoplasm
   enzyme: phage integrase family integrase/recombinase, encoded by SP_1129; located in unknown space
- a double stranded DNA + ATP <=> a negatively supercoiled DNA + ADP + phosphate (EC 5.99.1.3; 5.99.1.3-RXN)
   enzyme: DNA gyrase subunit B, encoded by gyrB (SP_0806); located in cytoplasm
   enzyme: DNA gyrase subunit A, encoded by SP_1219; located in cytoplasm
